MapMan bin: Enzyme classification > EC_3 hydrolases
Species: Spirodela polyrhiza
Database: MapMan bin assignment (PLAZA 5.0)
Identifier: 50.3
Parent bin: Enzyme classification
Child terms with annotated genes: Enzyme classification > EC_3 hydrolases > EC_3.1 hydrolase acting on ester bond (16); Enzyme classification > EC_3 hydrolases > EC_3.2 glycosylase (89); Enzyme classification > EC_3 hydrolases > EC_3.4 hydrolase acting on peptide bond (peptidase) (16); Enzyme classification > EC_3 hydrolases > EC_3.5 hydrolase acting on carbon-nitrogen bond, other than peptide bond (2); Enzyme classification > EC_3 hydrolases > EC_3.6 hydrolase acting on acid anhydride (14)

Enzyme classification > EC_3 hydrolases > EC_3.1 hydrolase acting on ester bond (16):
Spipo0G0024700, Spipo0G0071800, Spipo0G0130000, Spipo10G0018200, Spipo13G0048300, Spipo14G0009100, Spipo14G0016700, Spipo14G0057900, Spipo17G0027200, Spipo19G0034900, Spipo19G0035000, Spipo21G0013100, Spipo21G0021100, Spipo27G0016600, Spipo2G0034800, Spipo7G0033400

Enzyme classification > EC_3 hydrolases > EC_3.2 glycosylase (89):
- Spipo0G0002200
- Spipo0G0003500
- Spipo0G0031400
- Spipo0G0036000
- Spipo0G0042100
- Spipo0G0047800
- Spipo0G0115400
- Spipo0G0116100
- Spipo0G0152100
- Spipo0G0154900
- Spipo0G0159800
- Spipo0G0170400
- Spipo0G0182600
- Spipo0G0186600
- Spipo11G0030300
- Spipo12G0031200
- Spipo12G0035000
- Spipo12G0036700
- Spipo13G0015500
- Spipo13G0015900
- Spipo14G0000700
- Spipo14G0026900
- Spipo14G0035000
- Spipo15G0041600
- Spipo16G0019100
- Spipo16G0033600
- Spipo16G0035200
- Spipo17G0031700
- Spipo19G0014800
- Spipo1G0027300
- Spipo1G0040800
- Spipo1G0067500
- Spipo1G0124400
- Spipo1G0124500
- Spipo20G0009200
- Spipo21G0000400
- Spipo21G0001900
- Spipo21G0015900
- Spipo22G0004000
- Spipo23G0017400
- Spipo24G0006600
- Spipo24G0021500
- Spipo24G0030100
- Spipo26G0015700
- Spipo26G0017700
- Spipo28G0026000
- Spipo28G0026100
- Spipo2G0003900
- Spipo2G0010800
- Spipo2G0087700
- Spipo2G0104000
- Spipo31G0000400
- Spipo3G0002900
- Spipo3G0029200
- Spipo3G0059000
- Spipo3G0064700
- Spipo3G0064800
- Spipo3G0074000
- Spipo3G0074900
- Spipo3G0097200
- Spipo3G0098000
- Spipo4G0047800
- Spipo4G0063000
- Spipo4G0084500
- Spipo4G0084700
- Spipo4G0095200
- Spipo5G0028900
- Spipo5G0048100
- Spipo5G0072000
- Spipo5G0072100
- Spipo6G0001900
- Spipo6G0004000
- Spipo6G0010200
- Spipo6G0010300
- Spipo6G0015800
- Spipo6G0047600
- Spipo6G0047700
- Spipo6G0047800
- Spipo6G0048000
- Spipo6G0063100
- Spipo6G0076100
- Spipo7G0011700
- Spipo7G0035600
- Spipo8G0039700
- Spipo8G0049600
- Spipo8G0061000
- Spipo8G0061100
- Spipo9G0063000
- Spipo9G0063300

Enzyme classification > EC_3 hydrolases > EC_3.4 hydrolase acting on peptide bond (peptidase) (16):
- Spipo19G0008300
- Spipo2G0066900
- Spipo3G0094200
- Spipo2G0109200
- Spipo24G0004700
- Spipo2G0014700
- Spipo16G0001100
- Spipo9G0015600
- Spipo21G0042800
- Spipo5G0023800
- Spipo11G0013400
- Spipo16G0016400
- Spipo26G0021800
- Spipo1G0035000
- Spipo2G0069100
- Spipo11G0013300

Enzyme classification > EC_3 hydrolases > EC_3.5 hydrolase acting on carbon-nitrogen bond, other than peptide bond (2):
- Spipo12G0039200
- Spipo15G0022400

Enzyme classification > EC_3 hydrolases > EC_3.6 hydrolase acting on acid anhydride (14):
- Spipo13G0039200
- Spipo13G0051700
- Spipo14G0000900
- Spipo16G0042200
- Spipo16G0050700
- Spipo1G0025000
- Spipo29G0007800
- Spipo29G0015800
- Spipo3G0010300
- Spipo3G0012900
- Spipo4G0005900
- Spipo4G0011900
- Spipo4G0068500
- Spipo8G0030600
